Ascorbate and aldarate metabolism - Paenilisteria weihenstephanensis
KEGG pathway lwi00053
Organism: Paenilisteria weihenstephanensis (Prokaryotes > Bacteria > Bacilli > Paenilisteria)
Derived from the reference map by orthology, which does not show that the pathway is active here.
Class: Metabolism > Carbohydrate metabolism

[Reactions]
UDP-glucose => UDP-glucuronate. UDP-glucose + H2O + 2 NAD+ <=> UDP-glucuronate + 2 NADH + 2 H+ (R00286, EC 1.1.1.22). Catalysed by UDPglucose 6-dehydrogenase: UE46_04635, UE46_12820, UE46_14080.
Ascorbate => L-Ascorbate 6-phosphate. Protein N(pi)-phospho-L-histidine + Ascorbate <=> Protein histidine + L-Ascorbate 6-phosphate (R07671, EC 2.7.1.194). Catalysed by ascorbate PTS system EIIB component: UE46_12280; ascorbate PTS system EIIC component: UE46_12275.
